MapMan bin: Protein modification > glycosylation > N-linked glycosylation > complex N-glycan maturation
Species: Saccharum spontaneum
Database: MapMan bin assignment (PLAZA 5.0)
Identifier: 18.1.1.6
Parent bin: Protein modification > glycosylation > N-linked glycosylation
Child terms with annotated genes: Protein modification > glycosylation > N-linked glycosylation > complex N-glycan maturation > class-I glucosidase I (2); Protein modification > glycosylation > N-linked glycosylation > complex N-glycan maturation > alpha-1,4-fucosyltransferase (4); Protein modification > glycosylation > N-linked glycosylation > complex N-glycan maturation > class-II glucosidase II heterodimer (8); Protein modification > glycosylation > N-linked glycosylation > complex N-glycan maturation > class-I alpha-mannosidase I (3); Protein modification > glycosylation > N-linked glycosylation > complex N-glycan maturation > class-II alpha-mannosidase II (3); Protein modification > glycosylation > N-linked glycosylation > complex N-glycan maturation > N-acetylglucosamine transferase (GnT-I) (2); Protein modification > glycosylation > N-linked glycosylation > complex N-glycan maturation > N-acetylglucosaminyltransferase (GnT-II) (4); Protein modification > glycosylation > N-linked glycosylation > complex N-glycan maturation > beta-1,2-xylosyltransferase (5); Protein modification > glycosylation > N-linked glycosylation > complex N-glycan maturation > alpha-1,3-fucosyltransferase (4); Protein modification > glycosylation > N-linked glycosylation > complex N-glycan maturation > beta-1,3-galactosyltransferase (5)

Protein modification > glycosylation > N-linked glycosylation > complex N-glycan maturation > class-I glucosidase I (2):
Sspon.03G0000440-2D, Sspon.03G0045010-1D

Protein modification > glycosylation > N-linked glycosylation > complex N-glycan maturation > alpha-1,4-fucosyltransferase (4):
Sspon.07G0019310-1A, Sspon.07G0019310-2B, Sspon.07G0019310-3C, Sspon.07G0019310-4D

Protein modification > glycosylation > N-linked glycosylation > complex N-glycan maturation > class-II glucosidase II heterodimer (8):
- Sspon.03G0016620-2B
- Sspon.03G0016620-1A
- Sspon.01G0057160-1D
- Sspon.01G0037380-2C
- Sspon.03G0016620-1P
- Sspon.01G0037380-1B
- Sspon.03G0016620-4D
- Sspon.03G0016620-3C

Protein modification > glycosylation > N-linked glycosylation > complex N-glycan maturation > class-I alpha-mannosidase I (3):
- Sspon.05G0031370-1C
- Sspon.05G0031370-2D
- Sspon.07G0023340-1B

Protein modification > glycosylation > N-linked glycosylation > complex N-glycan maturation > class-II alpha-mannosidase II (3):
Sspon.08G0010820-1A, Sspon.08G0010820-2B, Sspon.08G0010820-3D

Protein modification > glycosylation > N-linked glycosylation > complex N-glycan maturation > N-acetylglucosamine transferase (GnT-I) (2):
Sspon.07G0018810-1A, Sspon.07G0018810-2B

Protein modification > glycosylation > N-linked glycosylation > complex N-glycan maturation > N-acetylglucosaminyltransferase (GnT-II) (4):
- Sspon.04G0001450-1A
- Sspon.04G0001450-3C
- Sspon.04G0001450-2B
- Sspon.04G0001450-4D

Protein modification > glycosylation > N-linked glycosylation > complex N-glycan maturation > beta-1,2-xylosyltransferase (5):
Sspon.06G0001490-2B, Sspon.06G0001490-3C, Sspon.06G0001490-4D, Sspon.06G0001490-1A, Sspon.02G0011790-3P

Protein modification > glycosylation > N-linked glycosylation > complex N-glycan maturation > alpha-1,3-fucosyltransferase (4):
Sspon.06G0004870-1A, Sspon.06G0004870-1P, Sspon.06G0004870-2B, Sspon.06G0004870-3C

Protein modification > glycosylation > N-linked glycosylation > complex N-glycan maturation > beta-1,3-galactosyltransferase (5):
Sspon.04G0025080-1B, Sspon.04G0025080-2C, Sspon.08G0011140-1P, Sspon.08G0011140-2B, Sspon.08G0011140-3C
